AGORA2 Blautia wexlerae ERR2230049: Transport, extracellular (part 1 of 2)
Organism: Blautia wexlerae ERR2230049
122 reactions and 122 genes.

1. Acetaldehyde Reversible Transport (ACALDt)
   Acetaldehyde [extracellular space] <=> Acetaldehyde [cytosol]

2. N-Acetyl-D-glucosamine transport via PEP:Pyr PTS (ACGApts), EC 2.7.1.69
   N-acetyl-D-glucosamine [extracellular space] + Phosphoenolpyruvate [cytosol] => N-acetyl-D-glucosamine 6-phosphate(2-) [cytosol] + Pyruvate [cytosol]
   Genes: (ERR2230049.contigs.RAST.CDS.2943 or ERR2230049.contigs.RAST.CDS.3413 or ERR2230049.contigs.RAST.CDS.810) and ERR2230049.contigs.RAST.CDS.809 and unknown genes

3. acetate transporter (ACtr)
   Acetate [extracellular space] <=> Acetate [cytosol]

4. Adenosylcobalamin transport via ABC system (ADOCBLabc)
   Adenosylcobalamin [extracellular space] + ATP [cytosol] + H2O [cytosol] => Adenosylcobalamin [cytosol] + ADP [cytosol] + H+ [cytosol] + phosphate [cytosol]
   Genes: ERR2230049.contigs.RAST.CDS.754 and ERR2230049.contigs.RAST.CDS.756 and ERR2230049.contigs.RAST.CDS.755

5. L-alanyl-L-aspartate transport via ABC system (ALAASPabc)
   L-alanyl-L-aspartate [extracellular space] + ATP [cytosol] + H2O [cytosol] => ADP [cytosol] + L-alanyl-L-aspartate [cytosol] + H+ [cytosol] + phosphate [cytosol]
   Genes: (ERR2230049.contigs.RAST.CDS.3483 or ERR2230049.contigs.RAST.CDS.2067 or ERR2230049.contigs.RAST.CDS.3751 or ERR2230049.contigs.RAST.CDS.3182 or ERR2230049.contigs.RAST.CDS.3493 or ERR2230049.contigs.RAST.CDS.3257) or (ERR2230049.contigs.RAST.CDS.2069 or ERR2230049.contigs.RAST.CDS.3184) or (ERR2230049.contigs.RAST.CDS.2066 or ERR2230049.contigs.RAST.CDS.3183 or ERR2230049.contigs.RAST.CDS.3256 or ERR2230049.contigs.RAST.CDS.3750) or (ERR2230049.contigs.RAST.CDS.3253 or ERR2230049.contigs.RAST.CDS.3481 or ERR2230049.contigs.RAST.CDS.3181 or ERR2230049.contigs.RAST.CDS.3217 or ERR2230049.contigs.RAST.CDS.2065)

6. L-alanyl-L-glutamine transport via ABC system (ALAGLNabc)
   L-alanyl-L-glutamine [extracellular space] + ATP [cytosol] + H2O [cytosol] => ADP [cytosol] + L-alanyl-L-glutamine [cytosol] + H+ [cytosol] + phosphate [cytosol]
   Genes: (ERR2230049.contigs.RAST.CDS.3751 or ERR2230049.contigs.RAST.CDS.2067 or ERR2230049.contigs.RAST.CDS.3483 or ERR2230049.contigs.RAST.CDS.3257 or ERR2230049.contigs.RAST.CDS.3182 or ERR2230049.contigs.RAST.CDS.3493) or (ERR2230049.contigs.RAST.CDS.2069 or ERR2230049.contigs.RAST.CDS.3184) or (ERR2230049.contigs.RAST.CDS.3750 or ERR2230049.contigs.RAST.CDS.3256 or ERR2230049.contigs.RAST.CDS.3183 or ERR2230049.contigs.RAST.CDS.2066) or (ERR2230049.contigs.RAST.CDS.2065 or ERR2230049.contigs.RAST.CDS.3217 or ERR2230049.contigs.RAST.CDS.3181 or ERR2230049.contigs.RAST.CDS.3481 or ERR2230049.contigs.RAST.CDS.3253)

7. L-alanyl-L-glutamate transport via ABC system (ALAGLUabc)
   L-alanyl-L-glutamate [extracellular space] + ATP [cytosol] + H2O [cytosol] => ADP [cytosol] + L-alanyl-L-glutamate [cytosol] + H+ [cytosol] + phosphate [cytosol]
   Genes: (ERR2230049.contigs.RAST.CDS.3751 or ERR2230049.contigs.RAST.CDS.2067 or ERR2230049.contigs.RAST.CDS.3483 or ERR2230049.contigs.RAST.CDS.3257 or ERR2230049.contigs.RAST.CDS.3182 or ERR2230049.contigs.RAST.CDS.3493) or (ERR2230049.contigs.RAST.CDS.2069 or ERR2230049.contigs.RAST.CDS.3184) or (ERR2230049.contigs.RAST.CDS.2066 or ERR2230049.contigs.RAST.CDS.3183 or ERR2230049.contigs.RAST.CDS.3256 or ERR2230049.contigs.RAST.CDS.3750) or (ERR2230049.contigs.RAST.CDS.3253 or ERR2230049.contigs.RAST.CDS.3481 or ERR2230049.contigs.RAST.CDS.3181 or ERR2230049.contigs.RAST.CDS.2065 or ERR2230049.contigs.RAST.CDS.3217)

8. L-alanylglycine transport via ABC system (ALAGLYabc)
   L-alanylglycine [extracellular space] + ATP [cytosol] + H2O [cytosol] => ADP [cytosol] + L-alanylglycine [cytosol] + H+ [cytosol] + phosphate [cytosol]
   Genes: (ERR2230049.contigs.RAST.CDS.3257 or ERR2230049.contigs.RAST.CDS.3493 or ERR2230049.contigs.RAST.CDS.3182 or ERR2230049.contigs.RAST.CDS.3751 or ERR2230049.contigs.RAST.CDS.2067 or ERR2230049.contigs.RAST.CDS.3483) or (ERR2230049.contigs.RAST.CDS.3184 or ERR2230049.contigs.RAST.CDS.2069) or (ERR2230049.contigs.RAST.CDS.3183 or ERR2230049.contigs.RAST.CDS.2066 or ERR2230049.contigs.RAST.CDS.3256 or ERR2230049.contigs.RAST.CDS.3750) or (ERR2230049.contigs.RAST.CDS.3181 or ERR2230049.contigs.RAST.CDS.3217 or ERR2230049.contigs.RAST.CDS.2065 or ERR2230049.contigs.RAST.CDS.3253 or ERR2230049.contigs.RAST.CDS.3481)

9. L-alanyl-L-histidine transport via ABC system (ALAHISabc)
   L-alanyl-L-histidine [extracellular space] + ATP [cytosol] + H2O [cytosol] => ADP [cytosol] + L-alanyl-L-histidine [cytosol] + H+ [cytosol] + phosphate [cytosol]
   Genes: (ERR2230049.contigs.RAST.CDS.3493 or ERR2230049.contigs.RAST.CDS.3182 or ERR2230049.contigs.RAST.CDS.3257 or ERR2230049.contigs.RAST.CDS.3483 or ERR2230049.contigs.RAST.CDS.2067 or ERR2230049.contigs.RAST.CDS.3751) or (ERR2230049.contigs.RAST.CDS.2069 or ERR2230049.contigs.RAST.CDS.3184) or (ERR2230049.contigs.RAST.CDS.3183 or ERR2230049.contigs.RAST.CDS.2066 or ERR2230049.contigs.RAST.CDS.3750 or ERR2230049.contigs.RAST.CDS.3256) or (ERR2230049.contigs.RAST.CDS.3481 or ERR2230049.contigs.RAST.CDS.3253 or ERR2230049.contigs.RAST.CDS.3217 or ERR2230049.contigs.RAST.CDS.2065 or ERR2230049.contigs.RAST.CDS.3181)

10. L-alanyl-L-leucine transport via ABC system (ALALEUabc)
   L-alanyl-L-leucine [extracellular space] + ATP [cytosol] + H2O [cytosol] => ADP [cytosol] + L-alanyl-L-leucine [cytosol] + H+ [cytosol] + phosphate [cytosol]
   Genes: (ERR2230049.contigs.RAST.CDS.3493 or ERR2230049.contigs.RAST.CDS.3182 or ERR2230049.contigs.RAST.CDS.3257 or ERR2230049.contigs.RAST.CDS.2067 or ERR2230049.contigs.RAST.CDS.3483 or ERR2230049.contigs.RAST.CDS.3751) or (ERR2230049.contigs.RAST.CDS.2069 or ERR2230049.contigs.RAST.CDS.3184) or (ERR2230049.contigs.RAST.CDS.3256 or ERR2230049.contigs.RAST.CDS.3750 or ERR2230049.contigs.RAST.CDS.2066 or ERR2230049.contigs.RAST.CDS.3183) or (ERR2230049.contigs.RAST.CDS.3217 or ERR2230049.contigs.RAST.CDS.2065 or ERR2230049.contigs.RAST.CDS.3181 or ERR2230049.contigs.RAST.CDS.3481 or ERR2230049.contigs.RAST.CDS.3253)

11. L-alanyl-L-threonine transport via ABC system (ALATHRabc)
   L-alanyl-L-threonine [extracellular space] + ATP [cytosol] + H2O [cytosol] => ADP [cytosol] + L-alanyl-L-threonine [cytosol] + H+ [cytosol] + phosphate [cytosol]
   Genes: (ERR2230049.contigs.RAST.CDS.3751 or ERR2230049.contigs.RAST.CDS.3483 or ERR2230049.contigs.RAST.CDS.2067 or ERR2230049.contigs.RAST.CDS.3257 or ERR2230049.contigs.RAST.CDS.3493 or ERR2230049.contigs.RAST.CDS.3182) or (ERR2230049.contigs.RAST.CDS.2069 or ERR2230049.contigs.RAST.CDS.3184) or (ERR2230049.contigs.RAST.CDS.3256 or ERR2230049.contigs.RAST.CDS.3750 or ERR2230049.contigs.RAST.CDS.3183 or ERR2230049.contigs.RAST.CDS.2066) or (ERR2230049.contigs.RAST.CDS.3217 or ERR2230049.contigs.RAST.CDS.2065 or ERR2230049.contigs.RAST.CDS.3181 or ERR2230049.contigs.RAST.CDS.3481 or ERR2230049.contigs.RAST.CDS.3253)

12. L-Alanine Reversible Transport via Proton Symport (ALAt2r)
   L-alanine [extracellular space] + H+ [extracellular space] <=> L-alanine [cytosol] + H+ [cytosol]

13. arbutin transport via PEP:Pyr PTS (ARBTpts)
   Arbutin [extracellular space] + Phosphoenolpyruvate [cytosol] => Arbutin 6-phosphate [cytosol] + Pyruvate [cytosol]
   Genes: unknown gene and (ERR2230049.contigs.RAST.CDS.2943 or ERR2230049.contigs.RAST.CDS.3413 or ERR2230049.contigs.RAST.CDS.810) and unknown gene and ERR2230049.contigs.RAST.CDS.809 and unknown gene

14. L-arabinose transport via ABC system (ARBabc), EC 3.6.3.17
   L-arabinose [extracellular space] + ATP [cytosol] + H2O [cytosol] => ADP [cytosol] + L-arabinose [cytosol] + H+ [cytosol] + phosphate [cytosol]
   Genes: ((ERR2230049.contigs.RAST.CDS.638 or ERR2230049.contigs.RAST.CDS.3663 or ERR2230049.contigs.RAST.CDS.3769) and (ERR2230049.contigs.RAST.CDS.606 or ERR2230049.contigs.RAST.CDS.639 or ERR2230049.contigs.RAST.CDS.80 or ERR2230049.contigs.RAST.CDS.3768 or ERR2230049.contigs.RAST.CDS.3662) and (ERR2230049.contigs.RAST.CDS.3661 or ERR2230049.contigs.RAST.CDS.79 or ERR2230049.contigs.RAST.CDS.3767)) or ERR2230049.contigs.RAST.CDS.3451 or ERR2230049.contigs.RAST.CDS.1284 or ERR2230049.contigs.RAST.CDS.1283 or (ERR2230049.contigs.RAST.CDS.3243 and ERR2230049.contigs.RAST.CDS.3244 and unknown gene) or ERR2230049.contigs.RAST.CDS.1282

15. Biotin transport via ABC system (BTNabc)
   ATP [cytosol] + Biotin [extracellular space] + H2O [cytosol] => ADP [cytosol] + Biotin [cytosol] + H+ [cytosol] + phosphate [cytosol]
   Genes: ERR2230049.contigs.RAST.CDS.3797 or ERR2230049.contigs.RAST.CDS.3144

16. Calcium transport via proton antiport, irreversible (CAt4i)
   calcium(2+) [extracellular space] + H+ [cytosol] => calcium(2+) [cytosol] + H+ [extracellular space]

17. Cob(1)alamin transport via ABC system (CBL1abc), EC 3.6.3.33
   ATP [cytosol] + Cob(I)alamin [extracellular space] + H2O [cytosol] => ADP [cytosol] + Cob(I)alamin [cytosol] + H+ [cytosol] + phosphate [cytosol]
   Genes: ERR2230049.contigs.RAST.CDS.755 and ERR2230049.contigs.RAST.CDS.754 and unknown gene and ERR2230049.contigs.RAST.CDS.756

18. Cob(II)alamin transport via ABC system (CBL2abc)
   ATP [cytosol] + Cob(II)alamin [extracellular space] + H2O [cytosol] => ADP [cytosol] + Cob(II)alamin [cytosol] + H+ [cytosol] + phosphate [cytosol]
   Genes: ERR2230049.contigs.RAST.CDS.756 and ERR2230049.contigs.RAST.CDS.754 and ERR2230049.contigs.RAST.CDS.755

19. cadmium transport out via ABC system (CD2abc1), EC 3.6.3.3, 3.6.3.46
   ATP [cytosol] + Cadmium [cytosol] + H2O [cytosol] => ADP [cytosol] + Cadmium [extracellular space] + H+ [cytosol] + phosphate [cytosol]
   Genes: ERR2230049.contigs.RAST.CDS.3225 or ERR2230049.contigs.RAST.CDS.1168 or ERR2230049.contigs.RAST.CDS.709 or ERR2230049.contigs.RAST.CDS.1791 or ERR2230049.contigs.RAST.CDS.2724 or ERR2230049.contigs.RAST.CDS.1254 or ERR2230049.contigs.RAST.CDS.2081

20. L-cysteinylglycine transport via ABC system (CGLYabc)
   ATP [cytosol] + L-cysteinylglycine [extracellular space] + H2O [cytosol] => ADP [cytosol] + L-cysteinylglycine [cytosol] + H+ [cytosol] + phosphate [cytosol]
   Genes: (ERR2230049.contigs.RAST.CDS.3751 or ERR2230049.contigs.RAST.CDS.2067 or ERR2230049.contigs.RAST.CDS.3483 or ERR2230049.contigs.RAST.CDS.3257 or ERR2230049.contigs.RAST.CDS.3493 or ERR2230049.contigs.RAST.CDS.3182) or (ERR2230049.contigs.RAST.CDS.3184 or ERR2230049.contigs.RAST.CDS.2069) or (ERR2230049.contigs.RAST.CDS.3183 or ERR2230049.contigs.RAST.CDS.2066 or ERR2230049.contigs.RAST.CDS.3256 or ERR2230049.contigs.RAST.CDS.3750) or (ERR2230049.contigs.RAST.CDS.3181 or ERR2230049.contigs.RAST.CDS.3217 or ERR2230049.contigs.RAST.CDS.2065 or ERR2230049.contigs.RAST.CDS.3253 or ERR2230049.contigs.RAST.CDS.3481)

21. CO2 Transporter via Diffusion (CO2t)
   CO2 [extracellular space] <=> CO2 [cytosol]

22. cobalt transport in/out via permease (no H+) (COBALTt5)
   Co2+ [cytosol] <=> Co2+ [extracellular space]
   Genes: ERR2230049.contigs.RAST.CDS.2391

23. M-diaminopimelic acid ABC transport (DAPabc)
   meso-2,6-Diaminoheptanedioate [extracellular space] + ATP [cytosol] + H2O [cytosol] => meso-2,6-Diaminoheptanedioate [cytosol] + ADP [cytosol] + H+ [cytosol] + phosphate [cytosol]

24. Fatty acid (dodecanoate) transport via facilitated irreversible diffusion (DDCAt)
   laurate [extracellular space] <=> laurate [cytosol]

25. Dextrin uptake via ABC transporter (DEXTRINabc)
   ATP [cytosol] + Dextrin [extracellular space] + H2O [cytosol] => ADP [cytosol] + Dextrin [cytosol] + H+ [cytosol] + phosphate [cytosol]

26. Deoxyribose transport via ABC system (DRIBabc)
   ATP [cytosol] + 2-deoxy-D-ribose [extracellular space] + H2O [cytosol] => ADP [cytosol] + 2-deoxy-D-ribose [cytosol] + H+ [cytosol] + phosphate [cytosol]
   Genes: (ERR2230049.contigs.RAST.CDS.581 or ERR2230049.contigs.RAST.CDS.1329 or ERR2230049.contigs.RAST.CDS.3674 or ERR2230049.contigs.RAST.CDS.1470) and unknown genes and (ERR2230049.contigs.RAST.CDS.1330 or ERR2230049.contigs.RAST.CDS.580)

27. D-Lactate Transport via Proton Symport (D_LACt2)
   H+ [extracellular space] + D-lactate [extracellular space] <=> H+ [cytosol] + D-lactate [cytosol]

28. ethanol reversible transport via proton symport (ETOHt2r)
   Ethanol [extracellular space] + H+ [extracellular space] <=> Ethanol [cytosol] + H+ [cytosol]

29. iron (II) transport via ABC system (FE2abc)
   ATP [cytosol] + Fe2+ [extracellular space] + H2O [cytosol] => ADP [cytosol] + Fe2+ [cytosol] + H+ [cytosol] + phosphate [cytosol]
   Genes: ERR2230049.contigs.RAST.CDS.1966 or ERR2230049.contigs.RAST.CDS.715

30. iron (III) transport via ABC system (FE3abc), EC 3.6.3.30
   ATP [cytosol] + Fe3+ [extracellular space] + H2O [cytosol] => ADP [cytosol] + Fe3+ [cytosol] + H+ [cytosol] + phosphate [cytosol]

31. iron (III) dicitrate transport via ABC system (FEDCabc)
   ATP [cytosol] + 2 Citrate [extracellular space] + Fe3+ [extracellular space] + H2O [cytosol] => ADP [cytosol] + 2 Citrate [cytosol] + Fe3+ [cytosol] + H+ [cytosol] + phosphate [cytosol]
   Genes: ERR2230049.contigs.RAST.CDS.2975

32. Folate Transport via Proton Symport (FOLt)
   Folate [extracellular space] + H+ [extracellular space] <=> Folate [cytosol] + H+ [cytosol]

33. formate transport via diffusion (FORt)
   Formate [extracellular space] <=> Formate [cytosol]

34. D-fructose transport via PEP:Pyr PTS (FRUpts)
   D-Fructose [extracellular space] + Phosphoenolpyruvate [cytosol] => D-Fructose 1-phosphate [cytosol] + Pyruvate [cytosol]
   Genes: ERR2230049.contigs.RAST.CDS.2869 and (ERR2230049.contigs.RAST.CDS.2943 or ERR2230049.contigs.RAST.CDS.3413 or ERR2230049.contigs.RAST.CDS.810) and ERR2230049.contigs.RAST.CDS.2869 and ERR2230049.contigs.RAST.CDS.809 and ERR2230049.contigs.RAST.CDS.2869

35. fumarate irreversible transport via symport (FUMt2)
   Fumarate [extracellular space] + H+ [extracellular space] => Fumarate [cytosol] + H+ [cytosol]

36. Galactitol transport via PEP:Pyr PTS (GALTpts)
   galactitol [extracellular space] + Phosphoenolpyruvate [cytosol] => Galactitol 1-phosphate [cytosol] + Pyruvate [cytosol]
   Genes: unknown gene and (ERR2230049.contigs.RAST.CDS.3413 or ERR2230049.contigs.RAST.CDS.2943 or ERR2230049.contigs.RAST.CDS.810) and unknown genes and ERR2230049.contigs.RAST.CDS.809

37. D-glucosamine transport via PEP:Pyr PTS (GAMpts)
   D-Glucosamine [extracellular space] + Phosphoenolpyruvate [cytosol] => D-Glucosamine 6-phosphate [cytosol] + Pyruvate [cytosol]
   Genes: ERR2230049.contigs.RAST.CDS.809 and (ERR2230049.contigs.RAST.CDS.2943 or ERR2230049.contigs.RAST.CDS.3413 or ERR2230049.contigs.RAST.CDS.810)

38. D-glucose transport via ABC system (GLCabc), EC 3.6.3.17
   ATP [cytosol] + D-glucose [extracellular space] + H2O [cytosol] => ADP [cytosol] + D-glucose [cytosol] + H+ [cytosol] + phosphate [cytosol]
   Genes: ((ERR2230049.contigs.RAST.CDS.3767 or ERR2230049.contigs.RAST.CDS.79 or ERR2230049.contigs.RAST.CDS.3661) and (ERR2230049.contigs.RAST.CDS.3662 or ERR2230049.contigs.RAST.CDS.3768 or ERR2230049.contigs.RAST.CDS.606 or ERR2230049.contigs.RAST.CDS.639 or ERR2230049.contigs.RAST.CDS.80) and (ERR2230049.contigs.RAST.CDS.3769 or ERR2230049.contigs.RAST.CDS.3663 or ERR2230049.contigs.RAST.CDS.638)) or ERR2230049.contigs.RAST.CDS.3451

39. D-glucose transport via PEP:Pyr PTS (GLCpts)
   D-glucose [extracellular space] + Phosphoenolpyruvate [cytosol] => D-Glucose 6-phosphate [cytosol] + Pyruvate [cytosol]
   Genes: unknown genes and ERR2230049.contigs.RAST.CDS.3413) or (ERR2230049.contigs.RAST.CDS.809 and unknown genes and (ERR2230049.contigs.RAST.CDS.2943 or ERR2230049.contigs.RAST.CDS.3413 or ERR2230049.contigs.RAST.CDS.810) and ERR2230049.contigs.RAST.CDS.3413) or (ERR2230049.contigs.RAST.CDS.906 and ERR2230049.contigs.RAST.CDS.906)

40. L-glutamine transport via ABC system (GLNabc), EC 3.6.3.21
   ATP [cytosol] + L-glutamine [extracellular space] + H2O [cytosol] => ADP [cytosol] + L-glutamine [cytosol] + H+ [cytosol] + phosphate [cytosol]
   Genes: ERR2230049.contigs.RAST.CDS.3152 and unknown genes

41. L-glutamate transport via ABC system (GLUabc), EC 3.6.3.21
   ATP [cytosol] + L-glutamate [extracellular space] + H2O [cytosol] => ADP [cytosol] + L-glutamate [cytosol] + H+ [cytosol] + phosphate [cytosol]
   Genes: ERR2230049.contigs.RAST.CDS.2599 or ERR2230049.contigs.RAST.CDS.2600

42. L-glutamate transport via proton symport, reversible (GLUt2r)
   L-glutamate [extracellular space] + H+ [extracellular space] <=> L-glutamate [cytosol] + H+ [cytosol]
   Genes: ERR2230049.contigs.RAST.CDS.2433

43. Glycyl-L-asparagine transport via ABC system (GLYASNabc)
   ATP [cytosol] + Glycyl-L-asparagine [extracellular space] + H2O [cytosol] => ADP [cytosol] + Glycyl-L-asparagine [cytosol] + H+ [cytosol] + phosphate [cytosol]
   Genes: (ERR2230049.contigs.RAST.CDS.2067 or ERR2230049.contigs.RAST.CDS.3483 or ERR2230049.contigs.RAST.CDS.3751 or ERR2230049.contigs.RAST.CDS.3182 or ERR2230049.contigs.RAST.CDS.3493 or ERR2230049.contigs.RAST.CDS.3257) or (ERR2230049.contigs.RAST.CDS.2069 or ERR2230049.contigs.RAST.CDS.3184) or (ERR2230049.contigs.RAST.CDS.3750 or ERR2230049.contigs.RAST.CDS.3256 or ERR2230049.contigs.RAST.CDS.2066 or ERR2230049.contigs.RAST.CDS.3183) or (ERR2230049.contigs.RAST.CDS.3181 or ERR2230049.contigs.RAST.CDS.2065 or ERR2230049.contigs.RAST.CDS.3217 or ERR2230049.contigs.RAST.CDS.3253 or ERR2230049.contigs.RAST.CDS.3481)

44. Glycyl-L-aspartate transport via ABC system (GLYASPabc)
   ATP [cytosol] + Glycyl-L-aspartate [extracellular space] + H2O [cytosol] => ADP [cytosol] + Glycyl-L-aspartate [cytosol] + H+ [cytosol] + phosphate [cytosol]
   Genes: (ERR2230049.contigs.RAST.CDS.2067 or ERR2230049.contigs.RAST.CDS.3483 or ERR2230049.contigs.RAST.CDS.3751 or ERR2230049.contigs.RAST.CDS.3182 or ERR2230049.contigs.RAST.CDS.3493 or ERR2230049.contigs.RAST.CDS.3257) or (ERR2230049.contigs.RAST.CDS.2069 or ERR2230049.contigs.RAST.CDS.3184) or (ERR2230049.contigs.RAST.CDS.3183 or ERR2230049.contigs.RAST.CDS.2066 or ERR2230049.contigs.RAST.CDS.3256 or ERR2230049.contigs.RAST.CDS.3750) or (ERR2230049.contigs.RAST.CDS.3481 or ERR2230049.contigs.RAST.CDS.3253 or ERR2230049.contigs.RAST.CDS.2065 or ERR2230049.contigs.RAST.CDS.3217 or ERR2230049.contigs.RAST.CDS.3181)

45. Gly-Cys ABC transporter (GLYCYSabc)
   ATP [cytosol] + Gly-Cys [extracellular space] + H2O [cytosol] => ADP [cytosol] + Gly-Cys [cytosol] + H+ [cytosol] + phosphate [cytosol]
   Genes: (ERR2230049.contigs.RAST.CDS.3182 or ERR2230049.contigs.RAST.CDS.3493 or ERR2230049.contigs.RAST.CDS.3257 or ERR2230049.contigs.RAST.CDS.2067 or ERR2230049.contigs.RAST.CDS.3483 or ERR2230049.contigs.RAST.CDS.3751) or (ERR2230049.contigs.RAST.CDS.2069 or ERR2230049.contigs.RAST.CDS.3184) or (ERR2230049.contigs.RAST.CDS.3750 or ERR2230049.contigs.RAST.CDS.3256 or ERR2230049.contigs.RAST.CDS.2066 or ERR2230049.contigs.RAST.CDS.3183) or (ERR2230049.contigs.RAST.CDS.3481 or ERR2230049.contigs.RAST.CDS.3253 or ERR2230049.contigs.RAST.CDS.2065 or ERR2230049.contigs.RAST.CDS.3217 or ERR2230049.contigs.RAST.CDS.3181)

46. Glycyl-L-glutamine transport via ABC system (GLYGLNabc)
   ATP [cytosol] + Glycyl-L-glutamine [extracellular space] + H2O [cytosol] => ADP [cytosol] + Glycyl-L-glutamine [cytosol] + H+ [cytosol] + phosphate [cytosol]
   Genes: (ERR2230049.contigs.RAST.CDS.3257 or ERR2230049.contigs.RAST.CDS.3182 or ERR2230049.contigs.RAST.CDS.3493 or ERR2230049.contigs.RAST.CDS.3751 or ERR2230049.contigs.RAST.CDS.3483 or ERR2230049.contigs.RAST.CDS.2067) or (ERR2230049.contigs.RAST.CDS.3184 or ERR2230049.contigs.RAST.CDS.2069) or (ERR2230049.contigs.RAST.CDS.2066 or ERR2230049.contigs.RAST.CDS.3183 or ERR2230049.contigs.RAST.CDS.3750 or ERR2230049.contigs.RAST.CDS.3256) or (ERR2230049.contigs.RAST.CDS.3253 or ERR2230049.contigs.RAST.CDS.3481 or ERR2230049.contigs.RAST.CDS.3181 or ERR2230049.contigs.RAST.CDS.2065 or ERR2230049.contigs.RAST.CDS.3217)

47. Glycyl-L-glutamate transport via ABC system (GLYGLUabc)
   ATP [cytosol] + Glycyl-L-glutamate [extracellular space] + H2O [cytosol] => ADP [cytosol] + Glycyl-L-glutamate [cytosol] + H+ [cytosol] + phosphate [cytosol]
   Genes: (ERR2230049.contigs.RAST.CDS.3751 or ERR2230049.contigs.RAST.CDS.3483 or ERR2230049.contigs.RAST.CDS.2067 or ERR2230049.contigs.RAST.CDS.3257 or ERR2230049.contigs.RAST.CDS.3493 or ERR2230049.contigs.RAST.CDS.3182) or (ERR2230049.contigs.RAST.CDS.3184 or ERR2230049.contigs.RAST.CDS.2069) or (ERR2230049.contigs.RAST.CDS.3183 or ERR2230049.contigs.RAST.CDS.2066 or ERR2230049.contigs.RAST.CDS.3256 or ERR2230049.contigs.RAST.CDS.3750) or (ERR2230049.contigs.RAST.CDS.3481 or ERR2230049.contigs.RAST.CDS.3253 or ERR2230049.contigs.RAST.CDS.3217 or ERR2230049.contigs.RAST.CDS.2065 or ERR2230049.contigs.RAST.CDS.3181)

48. Transport of Glycylleucine by the Apical Pept1 Amino Acid Transporters (GLYLEUPEPT1tc)
   Glycylleucine [extracellular space] + H+ [extracellular space] => Glycylleucine [cytosol] + H+ [cytosol]
   Genes: (ERR2230049.contigs.RAST.CDS.3182 or ERR2230049.contigs.RAST.CDS.3493 or ERR2230049.contigs.RAST.CDS.3257 or ERR2230049.contigs.RAST.CDS.2067 or ERR2230049.contigs.RAST.CDS.3483 or ERR2230049.contigs.RAST.CDS.3751) or (ERR2230049.contigs.RAST.CDS.3184 or ERR2230049.contigs.RAST.CDS.2069) or (ERR2230049.contigs.RAST.CDS.2066 or ERR2230049.contigs.RAST.CDS.3183 or ERR2230049.contigs.RAST.CDS.3256 or ERR2230049.contigs.RAST.CDS.3750) or (ERR2230049.contigs.RAST.CDS.3481 or ERR2230049.contigs.RAST.CDS.3253 or ERR2230049.contigs.RAST.CDS.2065 or ERR2230049.contigs.RAST.CDS.3217 or ERR2230049.contigs.RAST.CDS.3181)

49. Glycyl-L-methionine transport via ABC system (GLYMETabc)
   ATP [cytosol] + Glycyl-L-methionine [extracellular space] + H2O [cytosol] => ADP [cytosol] + Glycyl-L-methionine [cytosol] + H+ [cytosol] + phosphate [cytosol]
   Genes: (ERR2230049.contigs.RAST.CDS.3751 or ERR2230049.contigs.RAST.CDS.2067 or ERR2230049.contigs.RAST.CDS.3483 or ERR2230049.contigs.RAST.CDS.3257 or ERR2230049.contigs.RAST.CDS.3182 or ERR2230049.contigs.RAST.CDS.3493) or (ERR2230049.contigs.RAST.CDS.2069 or ERR2230049.contigs.RAST.CDS.3184) or (ERR2230049.contigs.RAST.CDS.2066 or ERR2230049.contigs.RAST.CDS.3183 or ERR2230049.contigs.RAST.CDS.3750 or ERR2230049.contigs.RAST.CDS.3256) or (ERR2230049.contigs.RAST.CDS.3217 or ERR2230049.contigs.RAST.CDS.2065 or ERR2230049.contigs.RAST.CDS.3181 or ERR2230049.contigs.RAST.CDS.3481 or ERR2230049.contigs.RAST.CDS.3253)

50. Glycyl-L-phenylalanine transport via ABC system (GLYPHEabc)
   ATP [cytosol] + Glycylphenylalanine [extracellular space] + H2O [cytosol] => ADP [cytosol] + Glycylphenylalanine [cytosol] + H+ [cytosol] + phosphate [cytosol]
   Genes: (ERR2230049.contigs.RAST.CDS.3483 or ERR2230049.contigs.RAST.CDS.2067 or ERR2230049.contigs.RAST.CDS.3751 or ERR2230049.contigs.RAST.CDS.3182 or ERR2230049.contigs.RAST.CDS.3493 or ERR2230049.contigs.RAST.CDS.3257) or (ERR2230049.contigs.RAST.CDS.3184 or ERR2230049.contigs.RAST.CDS.2069) or (ERR2230049.contigs.RAST.CDS.3256 or ERR2230049.contigs.RAST.CDS.3750 or ERR2230049.contigs.RAST.CDS.3183 or ERR2230049.contigs.RAST.CDS.2066) or (ERR2230049.contigs.RAST.CDS.3181 or ERR2230049.contigs.RAST.CDS.3217 or ERR2230049.contigs.RAST.CDS.2065 or ERR2230049.contigs.RAST.CDS.3253 or ERR2230049.contigs.RAST.CDS.3481)